1-deoxy-D-xylulose 5-phosphate biosynthesis in Pontibaca methylaminivorans

Class: Metabolic intermediate biosynthesis. Proteins placed by automatic annotation (unreviewed entries).

Sub-pathway: 1-deoxy-D-xylulose 5-phosphate from D-glyceraldehyde 3-phosphate and pyruvate
Step 1 of 1: 1-deoxy-D-xylulose-5-phosphate synthase (EC 2.2.1.7). Genes: dxs (SAMN05421849_0615, A0A1R3WHY5)
  D-glyceraldehyde 3-phosphate + pyruvate + H(+) = 1-deoxy-D-xylulose 5-phosphate + CO2 [RHEA:12605]
